Amn1
Organism: Mus musculus (translated from human by orthology)
Evidence: text mining, prediction, high-throughput screens or automatic expansion of pathway diagrams; not curated as such by hand
Identifier: B8JKV0
Protein name: Protein AMN1 homolog

Text-mined or predicted regulation:
- Transcription factors without a cited paper, each regulates transcription of Amn1: Atf1, Cebpd, Creb3, Hinfp, Klf13, Nfya, Snapc4, Sox6, Tead2, Znf318 [ReMap, DoRothEA confidence D]; Cebpa, Ctcf, E2f4, Esr1, Ets1, Fos, Foxa1, Foxp1, Gata3, Hnf4a, Prdm14, Stat1, Tal1, Tfap2c, Tp53 [PAZAR, DoRothEA confidence D]; Gata2 [ENCODE-proximal, PAZAR, DoRothEA confidence D]; Nfyb [ARACNe-GTEx, ReMap, DoRothEA confidence C]; Setdb1 [ENCODE-proximal]